MapMan bin: Protein homeostasis > protein repair > protein-L-isoaspartate methyltransferase
Species: Tripterygium wilfordii
Database: MapMan bin assignment (PLAZA 5.0)
Identifier: 19.5.1
Parent bin: Protein homeostasis > protein repair

Genes assigned to this bin (2):
- TWI39G0503
- TWI23G0769
